MapMan bin: Chromatin organisation > nucleosome remodeling > SWI/SNF chromatin remodeling complexes > core modules > ATPase component SYD/BRM/MINU
Species: Chenopodium quinoa
Database: MapMan bin assignment (PLAZA 5.0)
Identifier: 12.4.1.1.1
Parent bin: Chromatin organisation > nucleosome remodeling > SWI/SNF chromatin remodeling complexes > core modules

Genes assigned to this bin (6):
AUR62040387, AUR62042659, AUR62038085, LOC110714474, LOC110731554, AUR62038161
